guanosine ribonucleotides de novo biosynthesis in Oribacterium sp. NK2B42
Subsystem of Oribacterium_sp._NK2B42_[OrispNK2B42_FD]-draft (thh32/MiMiC2), a genome-scale metabolic model of Oribacterium sp. NK2B42. It holds 5 reactions and 2 genes.

1. IMP:NAD+ oxidoreductase (rxn00834_c0), EC 1.1.1.205, 1.2.1.14
   H2O + NAD + IMP <=> H+ + NADH + XMP  (cytosol)
   Genes: scaffold00026_36561_37961
   KEGG R01130; MetaNetX MNXR100830

2. Xanthosine-5'-phosphate:ammonia ligase (AMP-forming) (rxn00916_c0), EC 6.3.5.2, 6.3.4.1
   NH3 + ATP + XMP => PPi + 3 H+ + AMP + GMP  (cytosol)
   Genes: scaffold00005_164004_164954
   KEGG R01230; MetaNetX MNXR100383

3. Xanthosine-5'-phosphate:L-glutamine amido-ligase (AMP-forming) (rxn00917_c0), EC 6.3.5.2, 6.3.4.1
   H2O + ATP + L-Glutamine + XMP => PPi + 3 H+ + L-Glutamate + AMP + GMP  (cytosol)
   Genes: scaffold00005_164004_164954
   KEGG R01231; MetaNetX MNXR100384

4. 6-thioinosine 5'-monophosphate:NAD+ oxidoreductase (rxn11768_c0), EC 1.1.1.205, 1.2.1.14
   H2O + NAD + 6-Thioinosine 5'-monophosphate <=> H+ + NADH + 6-Thioxanthine 5'-monophosphate  (cytosol)
   Genes: scaffold00026_36561_37961
   KEGG R08240; MetaNetX MNXR95106

5. 6-thioxanthine 5'-monophosphate:L-glutamine amido-ligase (AMP-forming) (rxn11772_c0), EC 6.3.5.2, 6.3.4.1
   H2O + ATP + L-Glutamine + 6-Thioxanthine 5'-monophosphate => PPi + 3 H+ + L-Glutamate + AMP + 6-Thioguanosine monophosphate  (cytosol)
   Genes: scaffold00005_164004_164954
   KEGG R08244; MetaNetX MNXR95107

Genes: scaffold00026_36561_37961, scaffold00005_164004_164954